Pathway: Pantothenate and CoA biosynthesis - Caballeronia insecticola
KEGG pathway buo00770
Organism: Caballeronia insecticola (Prokaryotes > Bacteria > Betaproteobacteria > Caballeronia)
Genes are placed on KEGG's reference pathway by orthology. The organism may not use every step.
Class: Metabolism > Metabolism of cofactors and vitamins

Pantothenate biosynthesis, valine/L-aspartate => pantothenate (module M00119, complete in this genome):
1) L-Valine <=> 3-Methyl-2-oxobutanoic acid. L-Valine + 2-Oxoglutarate <=> 3-Methyl-2-oxobutanoic acid + L-Glutamate (R01214, EC 2.6.1.42). Catalysed by branched-chain amino acid aminotransferase: ilvE (BRPE64_ACDS04870).
2) 3-Methyl-2-oxobutanoic acid => 2-Dehydropantoate. 5,10-Methylenetetrahydrofolate + 3-Methyl-2-oxobutanoic acid + H2O <=> Tetrahydrofolate + 2-Dehydropantoate (R01226, EC 2.1.2.11). Catalysed by 3-methyl-2-oxobutanoate hydroxymethyltransferase: panB (BRPE64_ACDS04440).
3) 2-Dehydropantoate <=> (R)-Pantoate. (R)-Pantoate + NADP+ <=> 2-Dehydropantoate + NADPH + H+ (R02472, EC 1.1.1.169). Catalysed by 2-dehydropantoate 2-reductase: panE (BRPE64_BCDS02430), BRPE64_BCDS04460, BRPE64_BCDS07830, BRPE64_BCDS13290, BRPE64_CCDS03240.
4) New starting compound: L-Aspartate => beta-Alanine. L-Aspartate <=> beta-Alanine + CO2 (R00489, EC 4.1.1.11). Catalysed by aspartate 1-decarboxylase: panD (BRPE64_ACDS06600).
5) (R)-Pantoate + beta-Alanine => Pantothenate. ATP + (R)-Pantoate + beta-Alanine <=> AMP + Diphosphate + Pantothenate (R02473, EC 6.3.2.1). Catalysed by pantoate--beta-alanine ligase: panC (BRPE64_ACDS06610).

Coenzyme A biosynthesis, pantothenate => CoA (module M00120, complete in this genome):
1) Pantothenate => D-4'-Phosphopantothenate. ATP + Pantothenate <=> ADP + D-4'-Phosphopantothenate (R03018, EC 2.7.1.33). Catalysed by type III pantothenate kinase: BRPE64_ACDS01600.
2) D-4'-Phosphopantothenate => (R)-4'-Phosphopantothenoyl-L-cysteine. CTP + D-4'-Phosphopantothenate + L-Cysteine <=> CMP + Diphosphate + (R)-4'-Phosphopantothenoyl-L-cysteine (R04231, EC 6.3.2.5). Catalysed by phosphopantothenoylcysteine decarboxylase / phosphopantothenate---cysteine ligase: BRPE64_ACDS05770.
3) (R)-4'-Phosphopantothenoyl-L-cysteine => Pantetheine 4'-phosphate. (R)-4'-Phosphopantothenoyl-L-cysteine <=> Pantetheine 4'-phosphate + CO2 (R03269, EC 4.1.1.36). Catalysed by phosphopantothenoylcysteine decarboxylase / phosphopantothenate---cysteine ligase: BRPE64_ACDS05770.
4) Pantetheine 4'-phosphate <=> Dephospho-CoA. ATP + Pantetheine 4'-phosphate <=> Diphosphate + Dephospho-CoA (R03035, EC 2.7.7.3). Catalysed by pantetheine-phosphate adenylyltransferase: coaD (BRPE64_ACDS02370).
5) Dephospho-CoA => CoA. ATP + Dephospho-CoA <=> ADP + CoA (R00130, EC 2.7.1.24). Catalysed by dephospho-CoA kinase: coaE (BRPE64_ACDS24020).

Pyrimidine degradation, uracil => beta-alanine, thymine => 3-aminoisobutanoate (module M00046, complete in this genome):
1) Uracil <=> 5,6-Dihydrouracil. 5,6-Dihydrouracil + NAD+ <=> Uracil + NADH + H+ (R00977, EC 1.3.1.1). Catalysed by dihydropyrimidine dehydrogenase (NAD+) subunit PreT: BRPE64_BCDS04140.
2) 5,6-Dihydrouracil => 3-Ureidopropionate. 5,6-Dihydrouracil + H2O <=> 3-Ureidopropionate (R02269, EC 3.5.2.2). Catalysed by dihydropyrimidinase: BRPE64_BCDS04170, hyuA (BRPE64_CCDS07690).
3) 3-Ureidopropionate => beta-Alanine. 3-Ureidopropionate + H2O <=> beta-Alanine + CO2 + Ammonia (R00905, EC 3.5.1.6). Catalysed by beta-ureidopropionase / N-carbamoyl-L-amino-acid hydrolase: BRPE64_BCDS04120, BRPE64_CCDS07600, BRPE64_DCDS06070, BRPE64_DCDS09970.
4) New starting compound: Thymine => (R)-5,6-Dihydrothymine. (R)-5,6-Dihydrothymine + NAD+ <=> Thymine + NADH + H+ (R11026, EC 1.3.1.1). Catalysed by dihydropyrimidine dehydrogenase (NAD+) subunit PreT: BRPE64_BCDS04140.
5) (R)-5,6-Dihydrothymine => (R)-3-Ureidoisobutyrate. (R)-5,6-Dihydrothymine + H2O <=> (R)-3-Ureidoisobutyrate (R03055, EC 3.5.2.2). Catalysed by dihydropyrimidinase: BRPE64_BCDS04170, hyuA.
6) (R)-3-Ureidoisobutyrate => (R)-3-Amino-2-methylpropanoate. (R)-3-Ureidoisobutyrate + H2O <=> (R)-3-Amino-2-methylpropanoate + CO2 + Ammonia (R04666, EC 3.5.1.6). Catalysed by beta-ureidopropionase / N-carbamoyl-L-amino-acid hydrolase: BRPE64_BCDS04120, BRPE64_CCDS07600, BRPE64_DCDS06070, BRPE64_DCDS09970.

Further reactions:
3-Aminopropanal => beta-Alanine. 3-Aminopropanal + NAD+ + H2O <=> beta-Alanine + NADH + H+ (R00904, EC 1.2.1.3). Catalysed by aldehyde dehydrogenase (NAD+): BRPE64_ACDS21080, BRPE64_BCDS02370, BRPE64_BCDS07470, BRPE64_CCDS00220, BRPE64_CCDS06450, BRPE64_CCDS07480, BRPE64_DCDS05660, BRPE64_DCDS06590.
CoA + Apo-[acyl-carrier protein] => Acyl-carrier protein + Adenosine 3',5'-bisphosphate. CoA + Apo-[acyl-carrier protein] <=> Adenosine 3',5'-bisphosphate + Acyl-carrier protein (R01625, EC 2.7.8.7, 2.7.8.-). Catalysed by holo-[acyl-carrier protein] synthase: acpS (BRPE64_ACDS19620); 4'-phosphopantetheinyl transferase: BRPE64_BCDS04610.
Pyruvate => (S)-2-Acetolactate. (S)-2-Acetolactate + CO2 <=> 2 Pyruvate (R00226, EC 2.2.1.6). Catalysed by acetolactate synthase I/II/III large subunit: BRPE64_ACDS18370, BRPE64_ACDS27470, BRPE64_CCDS00990, BRPE64_CCDS04310, BRPE64_DCDS08950, BRPE64_ECDS01140; acetolactate synthase I/III small subunit: BRPE64_ACDS18360.
(S)-2-Acetolactate => (R)-2,3-Dihydroxy-3-methylbutanoate. (R)-2,3-Dihydroxy-3-methylbutanoate + NADP+ <=> (S)-2-Acetolactate + NADPH + H+ (R04439, EC 1.1.1.86). Catalysed by ketol-acid reductoisomerase: ilvC (BRPE64_ACDS18350).
(R)-2,3-Dihydroxy-3-methylbutanoate => 3-Methyl-2-oxobutanoic acid. (R)-2,3-Dihydroxy-3-methylbutanoate <=> 3-Methyl-2-oxobutanoic acid + H2O (R04441, EC 4.2.1.9). Catalysed by dihydroxy-acid dehydratase: BRPE64_ACDS06400, BRPE64_BCDS11130.
Pantetheine => Pantetheine 4'-phosphate. ATP + Pantetheine <=> ADP + Pantetheine 4'-phosphate (R02971, EC 2.7.1.33). Catalysed by type III pantothenate kinase: BRPE64_ACDS01600.
N-((R)-Pantothenoyl)-L-cysteine => (R)-4'-Phosphopantothenoyl-L-cysteine. ATP + N-((R)-Pantothenoyl)-L-cysteine <=> ADP + (R)-4'-Phosphopantothenoyl-L-cysteine (R04391, EC 2.7.1.33). Catalysed by type III pantothenate kinase: BRPE64_ACDS01600.

Other genes on the map:
BRPE64_BCDS04150: dihydroorotate oxidase

Modules complete in this genome:
Valine/isoleucine biosynthesis, pyruvate => valine / 2-oxobutanoate => isoleucine (M00019)
Pyrimidine degradation, uracil => beta-alanine, thymine => 3-aminoisobutanoate (M00046)
Pantothenate biosynthesis, valine/L-aspartate => pantothenate (M00119)
Coenzyme A biosynthesis, pantothenate => CoA (M00120)
